# Nutrient uptake > nitrogen assimilation > systemic nitrogen signalling > signalling polypeptide (CEP)

Organism: Zea mays
Source: MapMan bin assignment (MapMan store resource 537)

Genes assigned to this bin (5):
LOC100278083 Zm00001d014743 Zm00001d020746 Zm00001d047231 Zm00001d047232

Identifier: 25.1.1.1
Parent bin: Nutrient uptake > nitrogen assimilation > systemic nitrogen signalling
